Phospholipid biosynthesis in Vitreoscilla filiformis ATCC 15551

Genome GCF_002222655.1 (Betaproteobacteria); 6 of 8 orthologous groups present.

- PlsC, 1-acyl-sn-glycerol-3-phosphate acyltransferase (COG0204; EC 2.3.1.51): VITFI_RS04385 (WP_089415953.1, 633 aa), VITFI_RS07245 (WP_198301662.1, 250 aa), VITFI_RS15285 (WP_089417713.1, 247 aa)
- CdsA, CDP-diglyceride synthetase (COG0575; EC 2.7.7.41): VITFI_RS11360 (WP_089417055.1, 279 aa)
- Cls, Phosphatidylserine/phosphatidylglycerophosphate/cardiolipin synthase (COG1502; EC 2.7.8.8): VITFI_RS15085 (WP_089417675.1, 416 aa)
- Psd, Phosphatidylserine decarboxylase (COG0688; EC 4.1.1.65): VITFI_RS01265 (WP_198301561.1, 290 aa), VITFI_RS17385 (WP_089418412.1, 282 aa)
- PgsA, Phosphatidylglycerophosphate synthase (COG0558; EC 2.7.8.5): VITFI_RS11755 (WP_089417119.1, 188 aa)
- PgpA, Phosphatidylglycerophosphatase A (COG1267; EC 3.1.3.27): VITFI_RS07145 (WP_089416394.1, 180 aa)
Not found in this genome: PlsB (COG2937), PgpB (COG0671)
